Gut microbiome atlas model msp_0664: Cysteine and methionine metabolism
Organism: unclassified Ruminococcaceae (metagenomic species pangenome msp_0664)
16 reactions.
The model file names no subsystems; reactions are grouped by the subsystem or pathway that their identifiers have in BiGG, VMH, KEGG or MetaCyc, so a group may be only a fragment of its pathway.

- Acetyl-CoA + L-Serine → CoA + O-Acetyl-L-serine in the cytosol. serine O-acetyltransferase (EC 2.3.1.30), no gene assigned.
- H2S + O-Acetyl-L-serine → Acetate + H+ + L-Cysteine in the cytosol. O3-Acetyl-L-serine acetate-lyase (adding hydrogen sulfide) (EC 2.5.1.47, 2.5.1.65, 4.2.99.8), no gene assigned.
- L-Cysteine + O-Acetyl-L-homoserine ⇌ Acetate + Cystathionine in the cytosol. O-Acetyl-L-homoserine succinate-lyase (adding cysteine) (EC 2.5.1.49, 4.2.99.9), no gene assigned.
- H2O + L-Cysteine → NH3 + Pyruvate + H2S in the cytosol. L-Cysteine L-homocysteine-lyase (deaminating) (EC 4.1.99.1, 4.4.1.1, 4.4.1.8), no gene assigned.
- H2O + L-Cystine ⇌ NH3 + Pyruvate + Thiocysteine in the cytosol. L-Cystine Lysteine-lyase (deaminating) (EC 4.4.1.1, 4.4.1.8), no gene assigned.
- H2S + O-Acetyl-L-homoserine → Acetate + H+ + Homocysteine in the cytosol. O-Acetyl-L-homoserine acetate-lyase (adding methanethiol) (EC 2.5.1.49, 4.2.99.8, 4.2.99.10), no gene assigned.
- Adenosine + Homocysteine → H2O + S-Adenosyl-homocysteine in the cytosol. S-Adenosyl-L-homocysteine hydrolase (EC 3.3.1.1), no gene assigned.
- H2O + S-Adenosyl-homocysteine ⇌ Adenine + S-Ribosylhomocysteine in the cytosol. S-Adenosyl-L-homocysteine homocysteinylribohydrolase (EC 3.2.2.9), no gene assigned.
- H2O + 5-Methylthioadenosine ⇌ Adenine + 5-Methylthio-D-ribose in the cytosol. Methylthioadenosine methylthioribohydrolase (EC 3.2.2.16, 3.2.2.9), no gene assigned.
- 5-Methyltetrahydrofolate + Homocysteine → L-Methionine + Tetrahydrofolate in the cytosol. 5-Methyltetrahydrofolate:L-homocysteine S-methyltransferase (EC 2.1.1.13, 2.1.1.14), no gene assigned.
- H2O + ATP + L-Methionine ⇌ Phosphate + PPi + S-Adenosyl-L-methionine in the cytosol. ATP:L-methione S-adenosyltransferase (EC 2.5.1.6), no gene assigned.
- S-Adenosyl-L-methionine + DNA cytosine → S-Adenosyl-homocysteine + H+ + DNA 5-methylcytosine in the cytosol. S-Adenosyl-L-methionine:DNA (cytosine-5-)-methyltransferase (EC 2.1.1.37), no gene assigned.
- Acetyl-CoA + L-Homoserine → CoA + O-Acetyl-L-homoserine in the cytosol. Acetyl-CoA:L-homoserine O-acetyltransferase (EC 2.3.1.31), no gene assigned.
- H2S2O3 + O-Acetyl-L-homoserine + trdrd → Acetate + Sulfite + Homocysteine + trdox in the cytosol. O-Acetyl-L-homoserine acetate-lyase (adding methanethiol) (EC 2.5.1.49), no gene assigned.
- Succinyl-CoA + L-Homoserine → CoA + O-Succinyl-L-homoserine in the cytosol. Succinyl-CoA:L-homoserine O-succinyltransferase (EC 2.3.1.46), no gene assigned.
- NADH + H+ + Mercaptopyruvate → NAD + 3-Mercaptolactate in the cytosol. 3-Mercaptolactate:NAD+ oxidoreductase (EC 1.1.1.27), no gene assigned.